Organism: Muricoccus roseus. Proteins placed by automatic annotation (unreviewed entries).

Member: dTDP-4-dehydrorhamnose 3,5-epimerase (EC 5.1.3.13). Genes: SAMN02745194_03997 (A0A1M6P2T4)
  dTDP-4-dehydro-6-deoxy-alpha-D-glucose = dTDP-4-dehydro-beta-L-rhamnose [RHEA:16969]
Member: dTDP-4-dehydrorhamnose reductase (EC 1.1.1.133). Genes: SAMN02745194_03995 (A0A1M6P2M2)
  dTDP-beta-L-rhamnose + NADP(+) = dTDP-4-dehydro-beta-L-rhamnose + NADPH + H(+) [RHEA:21796]

Pathway: dTDP-L-rhamnose biosynthesis (carbohydrate biosynthesis) in Muricoccus roseus.
